A KEGG organism pathway
Organism: Priestia megaterium QM B1551 (Prokaryotes > Bacteria > Bacilli > Priestia)
Genes are placed on KEGG's reference pathway by orthology. The organism may not use every step.

Reaction sequence 1:
(1) Chorismate <=> Isochorismate (R01717, EC 5.4.4.2). Catalysed by menaquinone-specific isochorismate synthase: menF (BMQ_4892).
(2) Isochorismate => 2-Succinyl-5-enolpyruvyl-6-hydroxy-3-cyclohexene-1-carboxylate. Isochorismate + 2-Oxoglutarate <=> 2-Succinyl-5-enolpyruvyl-6-hydroxy-3-cyclohexene-1-carboxylate + CO2 (R08165, EC 2.2.1.9). Catalysed by 2-succinyl-5-enolpyruvyl-6-hydroxy-3-cyclohexene-1-carboxylate synthase: menD (BMQ_4891).
(3) 2-Succinyl-5-enolpyruvyl-6-hydroxy-3-cyclohexene-1-carboxylate => (1R,6R)-6-Hydroxy-2-succinylcyclohexa-2,4-diene-1-carboxylate. 2-Succinyl-5-enolpyruvyl-6-hydroxy-3-cyclohexene-1-carboxylate <=> (1R,6R)-6-Hydroxy-2-succinylcyclohexa-2,4-diene-1-carboxylate + Pyruvate (R08166, EC 4.2.99.20). Catalysed by 2-succinyl-6-hydroxy-2,4-cyclohexadiene-1-carboxylate synthase: BMQ_4890.
(4) (1R,6R)-6-Hydroxy-2-succinylcyclohexa-2,4-diene-1-carboxylate => 2-Succinylbenzoate. 2-Succinylbenzoate + H2O <=> (1R,6R)-6-Hydroxy-2-succinylcyclohexa-2,4-diene-1-carboxylate (R04031, EC 4.2.1.113). Catalysed by o-succinylbenzoate synthase: menC (BMQ_1069), menC (BMQ_4887).
(5) 2-Succinylbenzoate => 2-Succinylbenzoyl-CoA. ATP + 2-Succinylbenzoate + CoA <=> AMP + Diphosphate + 2-Succinylbenzoyl-CoA (R04030, EC 6.2.1.26). Catalysed by o-succinylbenzoate---CoA ligase: menE (BMQ_4888).
(6) 2-Succinylbenzoyl-CoA <=> 1,4-Dihydroxy-2-naphthoyl-CoA. 2-Succinylbenzoyl-CoA <=> 1,4-Dihydroxy-2-naphthoyl-CoA + H2O (R07263, EC 4.1.3.36). Catalysed by naphthoate synthase: menB (BMQ_4889).
(7) 1,4-Dihydroxy-2-naphthoyl-CoA => 1,4-Dihydroxy-2-naphthoate. 1,4-Dihydroxy-2-naphthoyl-CoA + H2O <=> 1,4-Dihydroxy-2-naphthoate + CoA (R07262, EC 3.1.2.28). Catalysed by 1,4-dihydroxy-2-naphthoyl-CoA hydrolase: BMQ_4956.
(8) 1,4-Dihydroxy-2-naphthoate + all-trans-Polyprenyl diphosphate => Demethylmenaquinol. all-trans-Polyprenyl diphosphate + 1,4-Dihydroxy-2-naphthoate <=> Demethylmenaquinol + Diphosphate + CO2 (R10757, EC 2.5.1.74). Catalysed by 1,4-dihydroxy-2-naphthoate polyprenyltransferase: menA (BMQ_2263).
(9) Demethylmenaquinol => Menaquinol. Demethylmenaquinol + S-Adenosyl-L-methionine <=> Menaquinol + S-Adenosyl-L-homocysteine (R09736, EC 2.1.1.163). Catalysed by demethylmenaquinone methyltransferase / 2-methoxy-6-polyprenyl-1,4-benzoquinol methylase: menH (BMQ_4329).

Further reactions:
  2-Methoxy-6-all-trans-polyprenyl-1,4-benzoquinol => 5-Methoxy-2-methyl-3-(all-trans-polyprenyl)benzene-1,4-diol. S-Adenosyl-L-methionine + 2-Methoxy-6-all-trans-polyprenyl-1,4-benzoquinol <=> S-Adenosyl-L-homocysteine + 5-Methoxy-2-methyl-3-(all-trans-polyprenyl)benzene-1,4-diol (R09737, EC 2.1.1.201). Catalysed by demethylmenaquinone methyltransferase / 2-methoxy-6-polyprenyl-1,4-benzoquinol methylase: menH.
  4-Hydroxy-3-polyprenylbenzoate => 2-Polyprenylphenol. 2-Polyprenylphenol + CO2 <=> 4-Hydroxy-3-polyprenylbenzoate (R04985, EC 4.1.1.98). Catalysed by flavin prenyltransferase: BMQ_2640.
  Phylloquinone => Phylloquinol. Phylloquinone + NADH + H+ <=> Phylloquinol + NAD+ (R03816, EC 1.6.5.2). Catalysed by NAD(P)H dehydrogenase (quinone): BMQ_3657; NAD(P)H dehydrogenase (quinone): BMQ_0918.
  Menaquinone => Menaquinol. Menaquinone + H+ + NADH <=> Menaquinol + NAD+ (R02964, EC 1.6.5.2). Catalysed by NAD(P)H dehydrogenase (quinone): BMQ_3657; NAD(P)H dehydrogenase (quinone): BMQ_0918.
  2-Polyprenyl-6-methoxy-1,4-benzoquinone + S-Adenosyl-L-methionine <=> 2-Polyprenyl-3-methyl-6-methoxy-1,4-benzoquinone + S-Adenosyl-L-homocysteine (R08774). Catalysed by demethylmenaquinone methyltransferase / 2-methoxy-6-polyprenyl-1,4-benzoquinol methylase: menH.

Name of this pathway: Ubiquinone and other terpenoid-quinone biosynthesis - Priestia megaterium QM B1551
KEGG pathway bmq00130
Class: Metabolism > Metabolism of cofactors and vitamins

Modules complete in this genome:
  Menaquinone biosynthesis, chorismate (+ polyprenyl-PP) => menaquinol (M00116)
